A KEGG organism pathway
Organism: Aggregatibacter sp. oral taxon 513 (Prokaryotes > Bacteria > other Gammaproteobacteria > Aggregatibacter)
The steps and any description are KEGG's general ones. This genome's genes are matched to them by orthology.

[Genes]
  J5A60_08545: amino acid ABC transporter substrate-binding protein [K02424]
  rpoD (J5A60_07250): RNA polymerase sigma factor RpoD [K03086]

This pathway is Flagellar assembly - Aggregatibacter sp. oral taxon 513.
KEGG pathway agj02040
Class: Cellular Processes > Cell motility
